293424.6 (emmamglass/bacterialvaginosis_interactions): Pyruvate metabolism
Organism: uncultured Gardnerella sp.
4 reactions and 4 genes.
The model file names no subsystems; reactions are grouped by the subsystem or pathway that their identifiers have in BiGG, VMH, KEGG or MetaCyc, so a group may be only a fragment of its pathway.
Identifiers like vpa:VP2295 are KEGG genes, often of other species, which seem to stand in for this genome's matching genes.

- (R)-S-Lactoylglutathione + H2O ⇌ GSH + D-Lactate + H+ in the cytosol. Glyoxalase Ii (EC 3.1.2.6), encoded by vpa:VP2295.
- NTP + Pyruvate ⇌ NDP + Phosphoenolpyruvate + H+ in the cytosol. NTP:pyruvate O2-phosphotransferase (EC 2.7.1.40), encoded by gva:HMPREF0424_0607.
- CO2 + H2O + Phosphoenolpyruvate ⇌ Phosphate + Oxaloacetate + H+ in the cytosol. Phosphoenolpyruvate Carboxylase (EC 4.1.1.31), encoded by gva:HMPREF0424_0018.
- CoA + Pyruvate ⇌ Acetyl-CoA + Formate in the cytosol. Pyruvate Formate Lyase (EC 2.3.1.54), encoded by gvg:HMPREF0421_20633.